A KEGG organism pathway
Organism: Bacillus amyloliquefaciens XH7 (Prokaryotes > Bacteria > Bacilli > Bacillus)
The steps and any description are KEGG's general ones. This genome's genes are matched to them by orthology.

Interactions and regulation (reference wiring, genes placed by orthology)
- luxS is linked to R-THMF (relation type not given).
- phrC is linked to rapC via PhrC pentapeptide/PhrF pentapeptide/PhrK pentapeptide.
- rapC inhibits comA.
- comA induces expression of srfAA, srfAB, srfAC and srfAD.

Genes
- luxS (BAXH7_03079): S-ribosylhomocysteinase [K07173; EC 4.4.1.21]
- hfq (BAXH7_01725): RNA-binding protein Hfq [K03666]
- trpE (BAXH7_01175): anthranilate synthase component I [K01657; EC 4.1.3.27]
- pel (BAXH7_00714): pectate lyase [K01728; EC 4.2.2.2]
- yhfL (BAXH7_01010): long-chain-fatty-acid--CoA ligase [K01897; EC 6.2.1.3]
- lcfA (BAXH7_02871): long chain acyl-CoA synthetase [K01897; EC 6.2.1.3]
- BAXH7_00487: beta-mannanase [K01218; EC 3.2.1.78]
- man (BAXH7_04018): beta-mannanase [K01218; EC 3.2.1.78]
- ribD (BAXH7_01113): riboflavin biosynthesis protein ribD [K11752; EC 3.5.4.26, 1.1.1.193]
- oppA (BAXH7_02428): oligopeptide ABC transporter (binding protein) [K15580]
- oppB (BAXH7_02427): oligopeptide ABC transporter (permease) [K15581]
- oppC (BAXH7_02426): oligopeptide ABC transporter (permease) [K15582]
- oppD (BAXH7_02425): oligopeptide ABC transporter (ATP-binding protein) [K15583]
- oppF (BAXH7_02424): oligopeptide ABC transporter (ATP-binding protein) [K10823]
- BAXH7_00848: oligopeptide ABC transporter [K02035]
- appA (BAXH7_02433): oligopeptide-binding protein AppA precursor [K02035]
- BAXH7_00849: oligopeptide ABC transporter, permease protein [K02033]
- appB (BAXH7_02432): oligopeptide transport system permease protein [K02033]
- BAXH7_00850: oligopeptide ABC transporter, permease protein [K02034]
- appC (BAXH7_02431): oligopeptide ABC transporter (permease) [K02034]
- BAXH7_00851: oligopeptide/dipeptide ABC transporter, ATPase [K02031]
- appD (BAXH7_02435): oligopeptide transport ATP-binding protein [K02031]
- ykfD (BAXH7_02173): putative oligopeptide ABC transporter (ATPase component) [K02032]
- appF (BAXH7_02434): oligopeptide transport ATP-binding protein [K02032]
- yqjG (BAXH7_02500): OxaA-like protein precursor [K03217]
- spoIIIJ (BAXH7_04236): OxaA-like protein precursor [K03217]
- BAXH7_00819: extracellular metalloprotease [K01318; EC 3.4.21.19]
- BAXH7_03221: hypothetical protein [K02253]
- comQ (BAXH7_03222): isoprenyl transferase (pre-ComX modification) [K02251]
- comA (BAXH7_03218): two-component response regulator [K07691]
- comK (BAXH7_01023): competence transcription factor [K02250]
- srfAA (BAXH7_00324): surfactin synthetase [K15654]
- srfAB (BAXH7_00325): surfactin synthetase [K15655]
- srfAC (BAXH7_00326): surfactin synthetase [K15656]
- srfAD (BAXH7_00327): surfactin synthetase [K15657]
- phrC (BAXH7_00361): secreted regulator of the activity of phosphatase RapC and competence and sporulation stimulating factor [K06353]
- phrF (BAXH7_03874): secreted regulator of the activity of phosphatase [K06355]
- phrA (BAXH7_02238): phosphatase rapA inhibitor [K06352]
- secDF (BAXH7_02780): bifunctional preprotein translocase subunit [K12257]
- secE (BAXH7_00107): preprotein translocase subunit SecE [K03073]
- secG (BAXH7_03489): preprotein translocase subunit SecG [K03075]
- secY (BAXH7_00139): preprotein translocase subunit SecY [K03076]
- yajC (BAXH7_02785): preprotein translocase subunit [K03210]
- secA (BAXH7_03654): preprotein translocase subunit SecA [K03070; EC 7.4.2.8]
- ftsY (BAXH7_01866): signal recognition particle (docking protein) [K03110]
- ffh (BAXH7_01864): signal recognition particle-like (SRP) GTPase [K03106; EC 3.6.5.4]
- rapC (BAXH7_00360): phosphatase regulator/competence and sporulation stimulating factor [K06361; EC 3.1.-.-]

This pathway is Quorum sensing - Bacillus amyloliquefaciens XH7.
KEGG pathway bxh02024
Class: Cellular Processes > Cellular community - prokaryotes
